Organism: Micromonospora phaseoli. Proteins placed by automatic annotation (unreviewed entries).

Member: N-acetylmuramic acid 6-phosphate etherase (EC 4.2.1.126). Genes: murQ (SAMN05443287_10359, A0A1H6WJZ5)
  N-acetyl-D-muramate 6-phosphate + H2O = N-acetyl-D-glucosamine 6-phosphate + (R)-lactate [RHEA:26410]

Pathway: N-acetylmuramate degradation (amino-sugar metabolism) in Micromonospora phaseoli.
